Organism: Kutzneria kofuensis. Proteins placed by automatic annotation (unreviewed entries).

Member: pyrroloquinoline-quinone synthase (EC 1.3.3.11). Genes: pqqC (BJ998_002961, A0A7W9KFN7)
  6-(2-amino-2-carboxyethyl)-7,8-dioxo-1,2,3,4,7,8-hexahydroquinoline-2,4-dicarboxylate + 3 O2 = pyrroloquinoline quinone + 2 H2O2 + 2 H2O + H(+) [RHEA:10692]
Member: PqqA peptide cyclase (EC 1.21.98.4). Genes: pqqE (BJ998_002963, A0A7W9KFN8)
  [PQQ precursor protein] + S-adenosyl-L-methionine = E-Y cross-linked-[PQQ precursor protein] + 5'-deoxyadenosine + L-methionine + H(+) [RHEA:56836]
Other members. Genes: BJ998_002960 (A0A7W9KFP2), BJ998_002962 (A0A7W9KFQ6), pqqB (BJ998_002964, A0A7W9KGH6)

Pathway: pyrroloquinoline quinone biosynthesis (cofactor biosynthesis) in Kutzneria kofuensis.
